S-adenosyl-L-methionine biosynthesis in Brevibacillus centrosporus

Class: Amino-acid biosynthesis. Proteins placed by automatic annotation (unreviewed entries).

Sub-pathway: S-adenosyl-L-methionine from L-methionine
Step 1 of 1: methionine adenosyltransferase (EC 2.5.1.6). Genes: metK (SAMN05518846_12024, A0A1I4CDF9)
  L-methionine + ATP + H2O = S-adenosyl-L-methionine + phosphate + diphosphate [RHEA:21080]
